EMBL GEMs Pseudomonas aestusnigri VGXO14: Pentose phosphate pathway
Organism: Pseudomonas aestusnigri VGXO14
11 reactions and 10 genes.
The model file names no subsystems; reactions are grouped by the subsystem or pathway that their identifiers have in BiGG, VMH, KEGG or MetaCyc, so a group may be only a fragment of its pathway.

- D-Glucose 6-phosphate + Nicotinamide adenine dinucleotide phosphate <=> 6-phospho-D-glucono-1,5-lactone + H+ + Nicotinamide adenine dinucleotide phosphate - reduced in the cytosol. Glucose 6-phosphate dehydrogenase (EC 1.1.1.49), encoded by zwf [WP_088275823_1].
- 6-phospho-D-glucono-1,5-lactone + H2O => 6-Phospho-D-gluconate + H+ in the cytosol. 6-phosphogluconolactonase (EC 3.1.1.31), encoded by WP_088273630.1.
- 6-Phospho-D-gluconate => 2-Dehydro-3-deoxy-D-gluconate 6-phosphate + H2O in the cytosol. 6-phosphogluconate dehydratase (EC 4.2.1.12), encoded by WP_088273629.1 or WP_088275017.1.
- 2-Dehydro-3-deoxy-D-gluconate 6-phosphate => Glyceraldehyde 3-phosphate + Pyruvate in the cytosol. 2-dehydro-3-deoxy-phosphogluconate aldolase (EC 4.1.2.55), encoded by WP_088273928.1.
- Glyceraldehyde 3-phosphate + Sedoheptulose 7-phosphate <=> D-Erythrose 4-phosphate + D-Fructose 6-phosphate in the cytosol. Transaldolase (EC 2.2.1.2), encoded by WP_088273958.1.
- D-Erythrose 4-phosphate + D-Xylulose 5-phosphate <=> D-Fructose 6-phosphate + Glyceraldehyde 3-phosphate in the cytosol. Transketolase (EC 2.2.1.1), encoded by WP_088274419.1.
- Alpha-D-Ribose 5-phosphate + D-Xylulose 5-phosphate <=> Glyceraldehyde 3-phosphate + Sedoheptulose 7-phosphate in the cytosol. Transketolase (EC 2.2.1.1), encoded by WP_088274419.1.
- D-Glucose 6-phosphate <=> Beta D glucose 6 phosphate in the cytosol. Glucose 6 phosphate isomerase (EC 5.3.1.9), encoded by WP_088276583.1.
- Nicotinamide adenine dinucleotide phosphate + Beta D glucose 6 phosphate => 6-phospho-D-glucono-1,5-lactone + H+ + Nicotinamide adenine dinucleotide phosphate - reduced in the cytosol. Beta-D-Glucose-6-phosphate NADP+ 1-oxoreductase (EC 1.1.1.49), encoded by zwf [WP_088275823_1].
- Alpha-D-Ribose 5-phosphate <=> D-Ribulose 5-phosphate in the cytosol. Ribose-5-phosphate isomerase (EC 5.3.1.6), encoded by WP_088274496.1.
- D-Ribulose 5-phosphate <=> D-Xylulose 5-phosphate in the cytosol. Ribulose 5-phosphate 3-epimerase (EC 5.1.3.1), encoded by rpe [WP_088274372_1].